# Protein biosynthesis > ribosome biogenesis > large ribosomal subunit (LSU) > LSU proteome > component RPL3

Organism: Amborella trichopoda
Source: MapMan bin assignment (PLAZA 5.0)

Genes assigned to this bin (3):
- ATR0022G057
- ATR0665G587
- ATR0753G037

Identifier: 17.1.2.1.1
Parent bin: Protein biosynthesis > ribosome biogenesis > large ribosomal subunit (LSU) > LSU proteome
